One subsystem of Gut microbiome atlas model msp_1463, a genome-scale metabolic model of unclassified Succinivibrionaceae (metagenomic species pangenome msp_1463): 25 reactions.
The model file names no subsystems; reactions are grouped by the subsystem or pathway that their identifiers have in BiGG, VMH, KEGG or MetaCyc, so a group may be only a fragment of its pathway.

1. serine O-acetyltransferase, EC 2.3.1.30
   Acetyl-CoA + L-Serine -> CoA + O-Acetyl-L-serine  (cytosol)

2. O3-Acetyl-L-serine acetate-lyase (adding hydrogen sulfide), EC 2.5.1.47, 2.5.1.65, 4.2.99.8
   H2S + O-Acetyl-L-serine -> Acetate + H+ + L-Cysteine  (cytosol)

3. L-Cysteine L-homocysteine-lyase (deaminating), EC 4.1.99.1, 4.4.1.1, 4.4.1.8
   H2O + L-Cysteine -> NH3 + Pyruvate + H2S  (cytosol)

4. L-Cystine Lysteine-lyase (deaminating), EC 4.4.1.1, 4.4.1.8
   H2O + L-Cystine <-> NH3 + Pyruvate + Thiocysteine  (cytosol)

5. 3-sulfolactate bisulfite-lyase, EC 4.4.1.24
   3-Sulfolactate <-> Pyruvate + Sulfite  (cytosol)

6. 3-Mercaptopyruvate:cyanide sulfurtransferase, EC 2.8.1.2
   Sulfite + Mercaptopyruvate -> Pyruvate + H+ + H2S2O3  (cytosol)

7. O-Acetyl-L-homoserine acetate-lyase (adding methanethiol), EC 2.5.1.49
   H2S2O3 + O-Acetyl-L-homoserine + trdrd -> Acetate + Sulfite + Homocysteine + trdox  (cytosol)

8. S-Adenosyl-L-homocysteine hydrolase, EC 3.3.1.1
   Adenosine + Homocysteine -> H2O + S-Adenosyl-homocysteine  (cytosol)

9. S-Adenosyl-L-homocysteine homocysteinylribohydrolase, EC 3.2.2.9
   H2O + S-Adenosyl-homocysteine <-> Adenine + S-Ribosylhomocysteine  (cytosol)

10. Methylthioadenosine methylthioribohydrolase, EC 3.2.2.16, 3.2.2.9
   H2O + 5-Methylthioadenosine <-> Adenine + 5-Methylthio-D-ribose  (cytosol)

11. 5-Methyltetrahydrofolate:L-homocysteine S-methyltransferase, EC 2.1.1.13, 2.1.1.14
   5-Methyltetrahydrofolate + Homocysteine -> L-Methionine + Tetrahydrofolate  (cytosol)

12. ATP:L-methione S-adenosyltransferase, EC 2.5.1.6
   H2O + ATP + L-Methionine <-> Phosphate + PPi + S-Adenosyl-L-methionine  (cytosol)

13. S-Adenosyl-L-methionine:DNA (cytosine-5-)-methyltransferase, EC 2.1.1.37
   S-Adenosyl-L-methionine + DNA cytosine -> S-Adenosyl-homocysteine + H+ + DNA 5-methylcytosine  (cytosol)

14. 2-keto-4-methylthiobutyrate transamination, EC 2.6.1.5, 2.6.1.57
   L-Glutamate + 4-methylthio 2-oxobutyrate <-> 2-Oxoglutarate + L-Methionine  (cytosol)

15. L-Cysteine:2-oxoglutarate aminotransferase, EC 2.6.1.3, 2.6.1.1
   2-Oxoglutarate + L-Cysteine <-> L-Glutamate + Mercaptopyruvate  (cytosol)

16. L-Cysteate:2-oxoglutarate aminotransferase, EC 2.6.1.1
   2-Oxoglutarate + L-Cysteate <-> L-Glutamate + 3-Sulfopyruvate  (cytosol)

17. 3-Sulfino-L-alanine:2-oxoglutarate aminotransferase, EC 2.6.1.1
   L-Glutamate + 3-Sulfinopyruvate -> 2-Oxoglutarate + 3-Sulfinoalanine  (cytosol)

18. 3-Mercaptolactate:NAD+ oxidoreductase, EC 1.1.1.27
   NADH + H+ + Mercaptopyruvate -> NAD + 3-Mercaptolactate  (cytosol)

19. 5-Methyltetrahydropteroyltri-L-glutamate:L-homocysteine, EC 2.1.1.14
   5-Methyltetrahydropteroyltri-L-glutamate + Homocysteine -> L-Methionine + Tetrahydropteroyltri-L-glutamate  (cytosol)

20. O-Acetyl-L-homoserine acetate-lyase (adding methanethiol), EC 2.5.1.49, 4.2.99.8, 4.2.99.10
   H2S + O-Acetyl-L-homoserine -> Acetate + H+ + Homocysteine  (cytosol)

21. L-Cysteine:oxygen oxidoreductase, EC 1.13.11.20
   O2 + L-Cysteine -> H+ + 3-Sulfinoalanine  (cytosol)

22. Acetyl-CoA:L-homoserine O-acetyltransferase, EC 2.3.1.31
   Acetyl-CoA + L-Homoserine -> CoA + O-Acetyl-L-homoserine  (cytosol)

23. Succinyl-CoA:L-homoserine O-succinyltransferase, EC 2.3.1.46
   Succinyl-CoA + L-Homoserine -> CoA + O-Succinyl-L-homoserine  (cytosol)

24. S-Adenosylmethioninamine:putrescine 3-aminopropyltransferase, EC 2.5.1.16
   Putrescine + S-Adenosylmethioninamine -> H+ + 5-Methylthioadenosine + Spermidine  (cytosol)

25. S-Adenosylmethioninamine:putrescine 3-aminopropyltransferase, EC 2.5.1.16, 2.5.1.22
   Spermidine + S-Adenosylmethioninamine -> H+ + 5-Methylthioadenosine + Spermine  (cytosol)

Subsystem: Cysteine and methionine metabolism